# Peinf101Scf00491g05013 targets (part 2 of 2)

Organism: Petunia inflata
Source: PlantRegMap
Method: promoter scan with the factor's binding motif, no further support

Genes with the motif in their promoter, continued:
Peinf101Scf01289g06019, Peinf101Scf03171g01032, Peinf101Scf03123g00011, Peinf101Scf00288g03012, Peinf101Scf00457g15006, Peinf101Scf00747t02002, Peinf101Scf01843g00027, Peinf101Scf00062g01003, Peinf101Scf01016g06028, Peinf101Scf01452g03026, Peinf101Scf00909g03002, Peinf101Scf01550g01007, Peinf101Scf00328g12007, Peinf101Scf01186g04041, Peinf101Scf05096g00020, Peinf101Scf00212g00001, Peinf101Scf03570g00017, Peinf101Scf00254g02004, Peinf101Scf01468g03041, Peinf101Scf00191g47034, Peinf101Scf00657g05024, Peinf101Scf00887g01030, Peinf101Scf00968g03016, Peinf101Scf02292g05001, Peinf101Scf00507g05011,
Peinf101Scf00337g04026, Peinf101Scf00665g15035, Peinf101Scf00650g08027, Peinf101Scf00056g13013, Peinf101Scf03284g00003, Peinf101Scf00604g00013, Peinf101Scf01175g01022, Peinf101Scf00073g08034, Peinf101Scf00808g00048, Peinf101Scf01748g00005, Peinf101Scf00154g00018, Peinf101Scf01734g04039, Peinf101Scf01633g08032, Peinf101Scf02920g02048, Peinf101Scf00412g03008, Peinf101Scf02641g00031, Peinf101Scf01119g00012, Peinf101Scf00446g00030, Peinf101Scf00441g03023, Peinf101Scf00482g02024, Peinf101Scf00500g02025, Peinf101Scf00359g04024, Peinf101Scf01876g00002, Peinf101Scf03051g01016, Peinf101Scf00889g19022,
Peinf101Scf04836g00008, Peinf101Scf00386g00009, Peinf101Scf00001g23027, Peinf101Scf01822g03017, Peinf101Scf02017g00017, Peinf101Scf02664g00034, Peinf101Scf00410g00001, Peinf101Scf02578g00010, Peinf101Scf00434g10032, Peinf101Scf00939g02015, Peinf101Scf03051g01021, Peinf101Scf00969g07014, Peinf101Scf00792g03012, Peinf101Scf01044g04047, Peinf101Scf00001g16017, Peinf101Scf00267g21027, Peinf101Scf00187g05025, Peinf101Scf03171g00022, Peinf101Scf00082g20019, Peinf101Scf02382g05036, Peinf101Scf01178g05006, Peinf101Scf00598g00038, Peinf101Scf00905g02011, Peinf101Scf00534g01012, Peinf101Scf02040g00019,
Peinf101Scf01175g07021, Peinf101Scf00575g04021, Peinf101Scf01889g12033, Peinf101Scf01786g04007, Peinf101Scf00025g00015, Peinf101Scf01822g07002, Peinf101Scf01595g08001, Peinf101Scf07050g00011, Peinf101Scf00472g07001, Peinf101Scf00100g05004, Peinf101Scf01355g01016, Peinf101Scf00355g03016, Peinf101Ctg13773686g00003, Peinf101Scf00682g01012, Peinf101Scf00447g04022, Peinf101Scf02215g01018, Peinf101Scf02382g08047, Peinf101Scf00465g03026, Peinf101Scf00154g01013, Peinf101Scf02312g02030, Peinf101Scf00702g13012, Peinf101Scf00578g02018, Peinf101Scf00714g05022, Peinf101Scf01574g01001, Peinf101Scf00633g03023,
Peinf101Scf00382g16017, Peinf101Scf00023g02010, Peinf101Scf02073g01023, Peinf101Scf00091g14013, Peinf101Scf01645g01044, Peinf101Scf02695g01026, Peinf101Scf00255g06065, Peinf101Scf01786g09056, Peinf101Scf03171g01034, Peinf101Scf00095g07001, Peinf101Scf00151g07001, Peinf101Scf00073g12015, Peinf101Scf01234g09046, Peinf101Scf00765g02015, Peinf101Ctg13214654g00003, Peinf101Scf00655g05015, Peinf101Scf02318g08026, Peinf101Scf00359g03034, Peinf101Scf01861g00011, Peinf101Scf00916g00017, Peinf101Scf00187g05018, Peinf101Scf00723g06017, Peinf101Scf01272g03026, Peinf101Scf00500g10003, Peinf101Scf00889g00022,
Peinf101Scf00471g18050, Peinf101Scf02017g01043, Peinf101Scf01254g10015, Peinf101Scf02339g02005, Peinf101Scf00650g10009, Peinf101Ctg13333088g00001, Peinf101Scf00125g11008, Peinf101Scf04740g00009, Peinf101Scf01784g02023, Peinf101Scf00670g03019, Peinf101Ctg13821203g00004, Peinf101Scf00936g03009, Peinf101Scf00236g02010, Peinf101Scf00906g10006, Peinf101Scf00476g11009, Peinf101Scf08825g00006, Peinf101Scf00968g03017, Peinf101Scf01043g07018, Peinf101Scf02757g01047, Peinf101Scf01230g02037, Peinf101Scf00506g20012, Peinf101Scf00452g00012, Peinf101Scf00625g16001, Peinf101Scf00957g01010, Peinf101Scf00151g11012,
Peinf101Scf00487g04023, Peinf101Scf00783g00012, Peinf101Scf00969g05027, Peinf101Scf01464g00025, Peinf101Scf01863g00014, Peinf101Scf00567g03016, Peinf101Scf11821g00012, Peinf101Scf00464g02009, Peinf101Scf00471g11020, Peinf101Scf00732g01016, Peinf101Scf00151t16001, Peinf101Scf00355g00012, Peinf101Scf00500g16011, Peinf101Scf00146g18036, Peinf101Scf01768g00001, Peinf101Scf01556g03037, Peinf101Scf00222g02024, Peinf101Scf00146g18006, Peinf101Scf00997g14007, Peinf101Scf00173g03013, Peinf101Scf03097g00033, Peinf101Scf00872g15054, Peinf101Scf00265g04005, Peinf101Scf00185g03018, Peinf101Scf01933g01030,
Peinf101Scf00809g07018, Peinf101Scf02008g03021, Peinf101Scf01309g00015, Peinf101Scf14700g00004, Peinf101Scf03546g00007, Peinf101Scf01502g04020, Peinf101Scf04378g00009, Peinf101Scf02353g01024, Peinf101Scf00606g08018, Peinf101Scf01294g03009, Peinf101Scf03005g07049, Peinf101Scf00191g36001, Peinf101Scf00978g02013, Peinf101Scf02476g00021, Peinf101Scf00680g00016, Peinf101Scf00962g22007, Peinf101Scf01130g00041, Peinf101Scf04526g00009, Peinf101Scf00409g05013, Peinf101Scf01458g00002, Peinf101Scf00713g04006, Peinf101Scf02206g06030, Peinf101Scf01190g02028, Peinf101Scf00614g13014, Peinf101Scf02239g00010,
Peinf101Scf00571g18015, Peinf101Scf01044g05033, Peinf101Scf00789g01015, Peinf101Scf00791g09028, Peinf101Scf00620g07016, Peinf101Scf00077g05018, Peinf101Scf01568g01024, Peinf101Scf01546g00001, Peinf101Scf00978g02011, Peinf101Scf00255g11043, Peinf101Scf02087g00030, Peinf101Scf04117g00005, Peinf101Scf00070g08015, Peinf101Scf01428g03008, Peinf101Scf01624g00001, Peinf101Scf00071g01019, Peinf101Scf02089g00018, Peinf101Scf00244g09025, Peinf101Scf01734g06057, Peinf101Scf00797g17004, Peinf101Scf00471g01033, Peinf101Scf01775g03021, Peinf101Scf01063g11023, Peinf101Scf00650g14033, Peinf101Scf00771g05004,
Peinf101Scf01755g00029, Peinf101Scf01450g00014, Peinf101Scf02052g00015, Peinf101Scf00111g00021, Peinf101Scf01234g09026, Peinf101Scf00061g02028, Peinf101Scf01207g00012, Peinf101Scf00457g08004, Peinf101Scf01326g02009, Peinf101Scf00898g02028, Peinf101Scf00567g06011, Peinf101Scf00418g08024, Peinf101Scf04373g00024, Peinf101Scf00500g03003, Peinf101Scf01430g00033, Peinf101Scf00504g17002, Peinf101Scf02974g01024, Peinf101Scf01508g02001, Peinf101Scf01614g01046, Peinf101Scf02714g01039, Peinf101Scf08306g00020, Peinf101Scf00753g16023, Peinf101Scf00803g00020, Peinf101Ctg13308300g00001, Peinf101Scf01794g14018,
Peinf101Scf00682g01070, Peinf101Scf01294g05004, Peinf101Scf02974g01026, Peinf101Scf04403g03073, Peinf101Scf00055g13003, Peinf101Scf03593g00012, Peinf101Scf00889g18036, Peinf101Scf00928g08029, Peinf101Scf02687g00033, Peinf101Scf00442g04002, Peinf101Scf02695g02006, Peinf101Scf02564g00005, Peinf101Scf01348g03013, Peinf101Scf01189g04042, Peinf101Scf03119g00017, Peinf101Scf00187g02010, Peinf101Scf00267g00003, Peinf101Scf00336g23040, Peinf101Scf01633g05021, Peinf101Scf02470g01020, Peinf101Scf01416g01004, Peinf101Scf00330g01013, Peinf101Scf00675g03001, Peinf101Scf00650g14039, Peinf101Scf01218g14013,
Peinf101Scf01294g02008, Peinf101Scf00661g05050, Peinf101Scf01767g01047, Peinf101Scf00824g07045, Peinf101Scf01985g03024, Peinf101Scf03069g02006, Peinf101Scf03556g00040, Peinf101Scf00418g09026, Peinf101Scf07239g00021, Peinf101Scf00222g05018, Peinf101Scf01786g07021, Peinf101Scf11273g00035, Peinf101Scf00507g15012, Peinf101Scf00056g18027, Peinf101Scf00236g06003, Peinf101Scf02269g00023, Peinf101Scf03242g00010, Peinf101Scf00692g21025, Peinf101Scf01178g02009, Peinf101Scf01461g00016, Peinf101Scf00650g13034, Peinf101Scf02107g02050, Peinf101Scf01760g02042, Peinf101Scf02339g04017, Peinf101Scf02017g01042,
Peinf101Scf00019g15008, Peinf101Scf01178g01011, Peinf101Scf01380g08061, Peinf101Scf02728g00032, Peinf101Scf02312g01029, Peinf101Scf01200g09021, Peinf101Scf00236g24011, Peinf101Scf03538g01020, Peinf101Scf00962g05024, Peinf101Scf08574g00011, Peinf101Scf01204g00035, Peinf101Scf00536g09003, Peinf101Scf00688g09011, Peinf101Scf00049g09034, Peinf101Scf01889g07049, Peinf101Scf00056g00028, Peinf101Scf00267g22029, Peinf101Scf01208g07034, Peinf101Scf04328g00021, Peinf101Scf00415g09003, Peinf101Scf00793g12002, Peinf101Scf01748g00012, Peinf101Scf01005g01004, Peinf101Scf01119g08004, Peinf101Scf00255g03029,
Peinf101Scf00992g02008, Peinf101Scf00504g15018, Peinf101Scf00049g06016, Peinf101Scf01482g09024, Peinf101Scf00408g01033, Peinf101Scf01503g01016, Peinf101Scf00889g12012, Peinf101Scf01853g02021, Peinf101Scf01452g13033, Peinf101Scf00707g00006, Peinf101Ctg13766324g00005, Peinf101Scf00876g06006, Peinf101Scf01820g02024, Peinf101Scf00191g17014, Peinf101Scf01556g11056, Peinf101Scf02496g00008, Peinf101Scf02218g00004, Peinf101Scf00614g06026, Peinf101Scf00665g08043, Peinf101Scf00835g05020, Peinf101Scf00551g00007, Peinf101Scf00393g04002, Peinf101Scf00264g05022, Peinf101Scf00123g01011, Peinf101Scf01556g10034,
Peinf101Scf01271g03042, Peinf101Scf00525g01001, Peinf101Scf02161g00031, Peinf101Scf00091g18013, Peinf101Scf00022g02026, Peinf101Scf00929g00001, Peinf101Scf00925g14001, Peinf101Scf00255g11037, Peinf101Scf01057g02011, Peinf101Scf00809g06018, Peinf101Scf02876g00056, Peinf101Scf01502g02014, Peinf101Scf05095g01023, Peinf101Scf01427g01022, Peinf101Scf00413g06023, Peinf101Scf01077g05002, Peinf101Scf00461g02019, Peinf101Scf00506g00022, Peinf101Scf00246g02002, Peinf101Scf00506g11002, Peinf101Scf06751g00004, Peinf101Scf01533g03002, Peinf101Scf00469g05006, Peinf101Scf00167g06015, Peinf101Scf00404g00011,
Peinf101Scf00443g24019, Peinf101Scf00796g03025, Peinf101Scf02437g00016, Peinf101Scf01734g04041, Peinf101Scf01057g02013, Peinf101Scf00071g15017, Peinf101Scf00168g13012, Peinf101Scf01997g03024, Peinf101Scf01032g04006, Peinf101Scf00270g03002, Peinf101Scf00140g33012, Peinf101Scf01328g00010, Peinf101Scf00421g07002, Peinf101Scf04394g00020, Peinf101Scf01186g00022, Peinf101Scf00171g06024, Peinf101Scf01969g02036, Peinf101Scf01976g01007, Peinf101Scf02107g02046, Peinf101Scf01482g11036, Peinf101Scf01775g06027, Peinf101Scf00043g04023, Peinf101Scf01368g06028, Peinf101Ctg13813373g00003, Peinf101Scf02312g01058,
Peinf101Scf01180g02015, Peinf101Ctg13442000g00001, Peinf101Ctg13499780g00003, Peinf101Scf01778g00004, Peinf101Scf01106g00015, Peinf101Scf05577g00034, Peinf101Scf00013g15003, Peinf101Scf00820g00034, Peinf101Scf03408g00003, Peinf101Scf00250g02005, Peinf101Scf00084g05004, Peinf101Scf00594g00012, Peinf101Scf00992g04034, Peinf101Scf00471g17025, Peinf101Scf00571g18008, Peinf101Scf02122g00020, Peinf101Scf01468g09042, Peinf101Scf00049g02037, Peinf101Scf00578g04018, Peinf101Scf00434g07019, Peinf101Scf01595g08006, Peinf101Scf00177g01001, Peinf101Scf00393g04008, Peinf101Scf01709g01015, Peinf101Scf00613g00014,
Peinf101Scf00452g10008, Peinf101Scf00175g07005, Peinf101Scf00037g06010, Peinf101Scf02974g04008, Peinf101Scf00506g18001, Peinf101Scf07741g00009, Peinf101Scf00756g02017, Peinf101Scf00187g04029, Peinf101Scf00175g19010, Peinf101Scf00631g07016, Peinf101Scf00070g07013, Peinf101Scf05638g00010, Peinf101Scf00962g24023, Peinf101Scf00438g01001, Peinf101Scf00809g03018, Peinf101Scf02141g00038, Peinf101Scf01199g06017, Peinf101Scf01452g01030, Peinf101Scf00793g04026, Peinf101Scf02361g00002, Peinf101Scf04042g00019, Peinf101Scf00055g21021, Peinf101Scf00443g09010, Peinf101Scf00229g00019, Peinf101Scf00633g07035,
Peinf101Scf00408g10016, Peinf101Scf00317g02033, Peinf101Scf02575g00010, Peinf101Scf01142g07031, Peinf101Scf00227g07012, Peinf101Scf11228g00001, Peinf101Scf00296g03005, Peinf101Scf00376g00018, Peinf101Scf00409g04020, Peinf101Scf00101g05006, Peinf101Scf01862g01004, Peinf101Scf00100g01002, Peinf101Scf00692g00014, Peinf101Scf00049g16044, Peinf101Scf01368g06029, Peinf101Scf00421g28015, Peinf101Scf00962g15027, Peinf101Scf07321g00001, Peinf101Scf01142g10018, Peinf101Scf01482g06020, Peinf101Scf00318g14007, Peinf101Ctg13327042g00001, Peinf101Scf00026g02002, Peinf101Scf00472g03006, Peinf101Scf00142g16006,
Peinf101Scf00522g04018, Peinf101Scf00193g12012, Peinf101Scf01077g14002, Peinf101Scf00965g00009, Peinf101Scf01267g04036, Peinf101Scf01933g01025, Peinf101Scf00873g00022, Peinf101Scf00267g17008, Peinf101Scf01688g02011, Peinf101Scf00471g04026, Peinf101Scf00594g10015, Peinf101Scf01533g04040, Peinf101Scf00961g09026, Peinf101Scf00633g06020, Peinf101Scf00536g14016, Peinf101Scf00805g06017, Peinf101Scf01836g07018, Peinf101Scf02339g10033, Peinf101Scf01317g02034, Peinf101Scf00674g04008, Peinf101Scf07353g00026, Peinf101Scf00055g10012, Peinf101Scf02160g05035, Peinf101Scf00946g03006, Peinf101Scf01853g06009,
Peinf101Scf00728g05037, Peinf101Scf00436g00009, Peinf101Scf00793g02022, Peinf101Scf00930g05002, Peinf101Scf01380g08054, Peinf101Scf03457g00010, Peinf101Scf00962g11018, Peinf101Scf00231g14001, Peinf101Scf07418g00008, Peinf101Scf04259g00001, Peinf101Scf01767g01046, Peinf101Scf00094g07014, Peinf101Scf00175g04023, Peinf101Scf03000g00008, Peinf101Scf01436g01035, Peinf101Scf00050g06012, Peinf101Scf01945g09024, Peinf101Scf01271g08030, Peinf101Scf00845g01013, Peinf101Scf00037g03007, Peinf101Scf01035g02031, Peinf101Scf01853g07045, Peinf101Scf00384g04009, Peinf101Scf01331g02025, Peinf101Scf01740g01001,
Peinf101Scf02016g03037, Peinf101Scf01329g12031, Peinf101Scf03573g00016, Peinf101Scf00360g02024, Peinf101Scf02823g00022, Peinf101Scf02292g03002, Peinf101Scf04495g00045, Peinf101Scf00889t11002, Peinf101Scf01659g01006, Peinf101Scf00699g01018, Peinf101Scf00441g08052, Peinf101Scf00139g02026, Peinf101Scf00250g01022, Peinf101Scf03402g00016, Peinf101Scf00001g20017, Peinf101Scf00145g21009, Peinf101Scf00889g10022, Peinf101Scf00645g08021, Peinf101Scf01175g08058, Peinf101Scf14024g00006, Peinf101Scf00834g01011, Peinf101Scf02382g06021, Peinf101Scf01046g00012, Peinf101Scf01163g03018, Peinf101Scf00226g36002,
Peinf101Scf02279g04046, Peinf101Scf01033g05008, Peinf101Scf01564g00020, Peinf101Scf01775g09029, Peinf101Scf01368g05019, Peinf101Scf00813g00006, Peinf101Scf00056g11020, Peinf101Scf02318g11065, Peinf101Scf00558g08002, Peinf101Scf00256g03009, Peinf101Scf02160g01015, Peinf101Ctg13782524g00003, Peinf101Scf02485g01008, Peinf101Ctg13660377g00003, Peinf101Scf03531g00032, Peinf101Scf02774g01021, Peinf101Scf03112g00007, Peinf101Scf01208g03006, Peinf101Scf00882g01017, Peinf101Scf02196g00023, Peinf101Scf00032g07018, Peinf101Scf00494g00007, Peinf101Scf04103g00054, Peinf101Scf01036g01040, Peinf101Scf02279g02027,
Peinf101Scf01543g00033, Peinf101Scf00594g16002, Peinf101Scf00889g07002, Peinf101Scf00019g08032, Peinf101Scf00181g18013, Peinf101Scf01262g06015, Peinf101Scf01021g06013, Peinf101Scf00506g05009, Peinf101Scf00500g03024, Peinf101Scf02087g00032, Peinf101Scf06659g00003, Peinf101Scf00778g09017, Peinf101Scf00151g14001, Peinf101Scf01145g02005, Peinf101Scf00148g05018, Peinf101Scf01179g01009, Peinf101Scf00606g04016, Peinf101Scf00501g00006, Peinf101Ctg13512538g00002, Peinf101Scf00590g37005, Peinf101Scf00682g01030, Peinf101Scf00777g02027, Peinf101Scf00682g01059, Peinf101Scf00594g21008, Peinf101Scf03436g00009,
Peinf101Scf01043g06013, Peinf101Scf00774g00003, Peinf101Scf00482g01034, Peinf101Scf01969g01034, Peinf101Scf00753g14012, Peinf101Scf00175g10003, Peinf101Scf00791g00039, Peinf101Scf00044g20016, Peinf101Scf01142g09040, Peinf101Scf03039g06016, Peinf101Scf00197g32019, Peinf101Scf00461g02025, Peinf101Scf00962g15017, Peinf101Scf00777g03040, Peinf101Scf09649g00006, Peinf101Scf00357g02021, Peinf101Scf02446g02028, Peinf101Scf00816g05007, Peinf101Scf00001g06006, Peinf101Scf03005g02013, Peinf101Scf00471g08026, Peinf101Ctg13731160g00004, Peinf101Scf01633g09027, Peinf101Scf01427g07007, Peinf101Scf02936g00011,
Peinf101Scf02131g00001, Peinf101Scf05069g00012, Peinf101Scf00782g17013, Peinf101Scf00372g03018, Peinf101Scf00889g01002, Peinf101Scf00197g17008, Peinf101Scf02030g08046, Peinf101Scf04017g01075, Peinf101Scf07184g00015, Peinf101Scf00197g14002, Peinf101Scf00120g08017, Peinf101Scf01502g02019, Peinf101Scf02206g06026, Peinf101Scf01755g00007, Peinf101Scf00791g01018, Peinf101Scf01254g09014, Peinf101Scf01438g01006, Peinf101Scf04861g00004, Peinf101Scf00793g07002, Peinf101Scf00887g04013, Peinf101Scf19005g00004, Peinf101Scf00384g00012, Peinf101Scf00476g09005, Peinf101Scf01586g04007, Peinf101Scf00930g15008,
Peinf101Scf00889g08031, Peinf101Scf01605g00013, Peinf101Scf01580g06042, Peinf101Scf00606g01021, Peinf101Scf00459g05030, Peinf101Scf00055g00005, Peinf101Scf01633g02036, Peinf101Scf04235g00030, Peinf101Scf02312g01035, Peinf101Scf11578g00004, Peinf101Scf00056g19021, Peinf101Scf00736g07032, Peinf101Scf01236g01014, Peinf101Scf00774g00007, Peinf101Scf00321g06014, Peinf101Scf01097g08023, Peinf101Scf06611g00010, Peinf101Scf00516g03009, Peinf101Scf00050g06011, Peinf101Scf02409g00028, Peinf101Ctg13799461g00001, Peinf101Scf05410g00023, Peinf101Scf01278g08036, Peinf101Scf01943g00020, Peinf101Scf01674g00016,
Peinf101Scf00614g08002, Peinf101Scf00586g00008, Peinf101Scf02382g07040, Peinf101Scf01166g02018, Peinf101Scf00506g19003, Peinf101Scf01198g00019, Peinf101Scf01241g03002, Peinf101Scf00622g01002, Peinf101Scf00762g08003, Peinf101Scf00984g04017, Peinf101Scf00001g04014, Peinf101Scf00540g03015, Peinf101Scf00373g06006, Peinf101Scf00805g08005, Peinf101Scf18245g00003, Peinf101Scf04328g00016, Peinf101Scf00969g02010, Peinf101Scf03806g00040, Peinf101Scf00468g01021, Peinf101Scf06306g00013, Peinf101Scf03933g00011, Peinf101Scf01175g00016, Peinf101Scf00974g19002, Peinf101Scf00571g20004, Peinf101Scf00671g01005,
Peinf101Scf00973g02006, Peinf101Scf00959g02030, Peinf101Scf00284g04007, Peinf101Scf03005g04006, Peinf101Scf02015g00023, Peinf101Scf00070g02003, Peinf101Scf00095g10007, Peinf101Scf00261g05025, Peinf101Scf00694g03009, Peinf101Scf00074g03004, Peinf101Scf02318g02027, Peinf101Scf00437g01005, Peinf101Scf00267g06031, Peinf101Scf01047g02017, Peinf101Scf01380g03024, Peinf101Scf01468g08068, Peinf101Scf04403g03076, Peinf101Scf00906g03008, Peinf101Scf01077g08006, Peinf101Scf00258g15020, Peinf101Scf01452g11024, Peinf101Scf00150g02017, Peinf101Scf00073g05004, Peinf101Scf01294g05022, Peinf101Scf00185g06026,
Peinf101Scf00181g18011, Peinf101Scf02288g05012, Peinf101Scf00686g00008, Peinf101Scf00364g03018, Peinf101Scf00586g10002, Peinf101Scf00255g03031, Peinf101Scf00118g03002, Peinf101Scf00476g12016, Peinf101Scf00013g11020, Peinf101Scf00231g14005, Peinf101Scf00655g12001, Peinf101Scf00236g20013, Peinf101Scf00625g14013, Peinf101Scf00782g11007, Peinf101Scf02092g02028, Peinf101Scf00921g02004, Peinf101Scf00898g00029, Peinf101Scf00494g03011, Peinf101Scf00357g09010, Peinf101Scf00039g15004, Peinf101Scf00610g08008, Peinf101Scf03452g00003, Peinf101Scf01553g03013, Peinf101Scf00755g00011, Peinf101Scf00962g18012,
Peinf101Scf01567g02010, Peinf101Scf03338g00007, Peinf101Scf03275g00006, Peinf101Scf00068g06003, Peinf101Scf00506g00020, Peinf101Scf00960g00003, Peinf101Scf00151g11013, Peinf101Scf00545g07016, Peinf101Scf04503g00013, Peinf101Scf00277g15010, Peinf101Scf01565g00004, Peinf101Scf02695g02053, Peinf101Scf01733g00012, Peinf101Scf03018g00028, Peinf101Scf02318g11062, Peinf101Scf00506g11025, Peinf101Scf00249g06023, Peinf101Scf00594g00001, Peinf101Scf01470g00014, Peinf101Scf00041g14014, Peinf101Scf01436g05011, Peinf101Scf02612g00019, Peinf101Scf01294g07084, Peinf101Scf01272g05027, Peinf101Scf02029g00032,
Peinf101Scf01384g01002, Peinf101Scf00207g04012, Peinf101Scf00458g03034, Peinf101Scf02809g02030, Peinf101Scf02896g01006, Peinf101Scf00601g01002, Peinf101Scf01844g07018, Peinf101Scf00529g02013, Peinf101Scf00392g01018, Peinf101Scf00015g06014, Peinf101Scf00386g03008, Peinf101Scf00255g08034, Peinf101Scf00604g01021, Peinf101Scf01294g07092, Peinf101Scf02279g03028, Peinf101Scf01694g00001, Peinf101Scf00366g02021, Peinf101Scf00076g17011, Peinf101Scf00251g13019, Peinf101Scf01734g04029, Peinf101Scf01063g08006, Peinf101Scf00395g04019, Peinf101Scf02573g02023, Peinf101Scf01436g10019, Peinf101Scf04072g01003,
Peinf101Scf03679g02003, Peinf101Scf00286g06004, Peinf101Scf01074g00036, Peinf101Scf01317g11024, Peinf101Scf00947g10004, Peinf101Scf04686g00020, Peinf101Scf01633g10042, Peinf101Scf00674g05006, Peinf101Scf01996g01038, Peinf101Scf01099g04002, Peinf101Scf00590g25003, Peinf101Scf00232g06014, Peinf101Scf01380g08048, Peinf101Scf00370g03017, Peinf101Scf05251g00010, Peinf101Scf02682g00042, Peinf101Scf00421g07016, Peinf101Scf02235g07015, Peinf101Scf00848g05016, Peinf101Scf00652g08004, Peinf101Scf00577g05016, Peinf101Scf00791g00028, Peinf101Scf00562g10022, Peinf101Scf01617g01033, Peinf101Scf00363g04027,
Peinf101Scf00623g02017, Peinf101Scf00049g09025, Peinf101Scf00835g05017, Peinf101Scf01436g04007, Peinf101Scf01192g09058, Peinf101Scf00439g02026, Peinf101Scf00180g01011, Peinf101Scf01292g04013, Peinf101Scf00187g00007, Peinf101Scf01117g11013, Peinf101Scf01294g06027, Peinf101Scf01267g01006, Peinf101Scf03018g00022, Peinf101Scf02476g00024, Peinf101Scf00058g06014, Peinf101Scf00500g16012, Peinf101Scf00914g06022, Peinf101Scf00468g08004, Peinf101Scf02757g03065, Peinf101Scf00062g09021, Peinf101Scf00716g05004, Peinf101Scf00384g07035, Peinf101Scf07386g00014, Peinf101Scf02920g00033, Peinf101Scf00554g05018,
Peinf101Scf00293g06012, Peinf101Scf00577g03006, Peinf101Scf01590g02003, Peinf101Scf00236g25005, Peinf101Scf00914g06025, Peinf101Scf00959g00016, Peinf101Scf00962g07047, Peinf101Scf01271g07035, Peinf101Scf00511g04005, Peinf101Scf00746g02002, Peinf101Scf01502g02001, Peinf101Scf01092g00022, Peinf101Scf00475g21007, Peinf101Scf00357g07028, Peinf101Scf01857g02018, Peinf101Scf01533g04039, Peinf101Scf01997g00005, Peinf101Scf00171g02010, Peinf101Scf00070g08013, Peinf101Scf01452g13036, Peinf101Scf00650g14036, Peinf101Scf00395g05007, Peinf101Scf00066g02063, Peinf101Scf00296g01016, Peinf101Scf00793g11027,
Peinf101Scf01349g10031, Peinf101Scf00500g15003, Peinf101Scf00062g04017, Peinf101Scf01556g08050, Peinf101Scf00055g02030, Peinf101Scf00500g02033, Peinf101Scf00594g14031, Peinf101Scf00558g09007, Peinf101Scf00889g09017, Peinf101Scf00128g00018, Peinf101Scf01810g03014, Peinf101Scf00041g01002, Peinf101Scf01981g00001, Peinf101Scf01203g10010, Peinf101Scf01110g04004, Peinf101Scf00244g11011, Peinf101Scf03555g01005, Peinf101Scf00434g02002, Peinf101Scf00471g03023, Peinf101Scf00692g19020, Peinf101Scf04680g00002, Peinf101Scf02206g00009, Peinf101Scf02102g00021, Peinf101Scf00192g10048, Peinf101Scf02616g00012,
Peinf101Scf02757g02045, Peinf101Scf00091g01026, Peinf101Scf00175g11019, Peinf101Scf01844g05030, Peinf101Scf02382g04005, Peinf101Scf02187g00007, Peinf101Scf00277g08008, Peinf101Scf00564g17001, Peinf101Scf00249g02004, Peinf101Scf00022g04042, Peinf101Scf02945g00001, Peinf101Scf02018g00018, Peinf101Scf00478g02002, Peinf101Scf03029g01025, Peinf101Scf00633g05029, Peinf101Scf01347g00024, Peinf101Scf00058g12012, Peinf101Ctg13775588g00004, Peinf101Scf04901g00012, Peinf101Scf00071g05018, Peinf101Scf00234g12005, Peinf101Scf01849g01002, Peinf101Scf00249g03016, Peinf101Scf00777g03004, Peinf101Scf00338g08016,
Peinf101Scf00879g10014, Peinf101Scf00671g00004, Peinf101Scf02242g02040, Peinf101Scf01142g10041, Peinf101Scf00480g05017, Peinf101Scf00887g05032, Peinf101Scf08693g00026, Peinf101Scf00001g29032, Peinf101Scf02484g00009, Peinf101Scf00364g01021, Peinf101Scf01035g01031, Peinf101Scf01317g05027, Peinf101Scf00018g02010, Peinf101Scf00777g03005, Peinf101Scf03526g04018, Peinf101Scf00456g03019, Peinf101Scf00801g01021, Peinf101Scf00811g00047, Peinf101Scf04403g00029, Peinf101Scf01272g00025, Peinf101Scf01233g00007, Peinf101Scf01371g00016, Peinf101Scf00152g13002, Peinf101Scf01065g01064, Peinf101Scf00444g13001,
Peinf101Scf00400g06026, Peinf101Scf01172g02029, Peinf101Scf01836g06018, Peinf101Scf02451g00001, Peinf101Scf00258g09003, Peinf101Scf05379g00005, Peinf101Scf00791t08001, Peinf101Scf01969t04001, Peinf101Scf01294g07017, Peinf101Scf00982g03006, Peinf101Scf00001g28027, Peinf101Scf01482g00030, Peinf101Scf00713g03023, Peinf101Scf01267g04029, Peinf101Scf00787g02038, Peinf101Scf00974g17007, Peinf101Scf00914g04003, Peinf101Scf00763g05028, Peinf101Scf02206g00012, Peinf101Scf00170g06004, Peinf101Scf00304g02004, Peinf101Scf00957g02035, Peinf101Scf00571g30010, Peinf101Scf02563g00001, Peinf101Scf01118g02010,
Peinf101Scf00665g11019, Peinf101Scf02877g01060, Peinf101Scf00879g01008, Peinf101Scf00150g02013, Peinf101Scf00889g15035, Peinf101Scf01876g00001, Peinf101Scf01843g00006, Peinf101Scf01468g04009, Peinf101Scf02612g01006, Peinf101Scf05251g00054, Peinf101Scf02757g03074, Peinf101Scf10045g00002, Peinf101Scf02522g00018, Peinf101Scf02876g00023, Peinf101Scf00286g07016, Peinf101Scf00364g09004, Peinf101Scf01730g00030, Peinf101Scf00236g30024, Peinf101Scf01533g05084, Peinf101Scf00191g28005, Peinf101Scf00546g02018, Peinf101Scf01180g05005, Peinf101Scf01786g06022, Peinf101Scf00652g12007, Peinf101Scf00476g08026,
Peinf101Scf00267g05023, Peinf101Scf00116g06023, Peinf101Scf00470g05028, Peinf101Scf00500g01012, Peinf101Scf02707g00012, Peinf101Scf00214g09015, Peinf101Scf00022g02022, Peinf101Scf01617g01012, Peinf101Scf00997g07025, Peinf101Scf00526g05016, Peinf101Ctg13560126g00001, Peinf101Scf00382g15015, Peinf101Scf03124g00004, Peinf101Scf00306g02009, Peinf101Scf01734g06070, Peinf101Scf00151g10004, Peinf101Scf00445g23011, Peinf101Scf00113g06021, Peinf101Scf00151g16009, Peinf101Scf00226g20003, Peinf101Scf00019g17020, Peinf101Scf03754g01002, Peinf101Scf00982g08031, Peinf101Scf00713g11026, Peinf101Scf01192g02045,
Peinf101Scf02596g00033, Peinf101Scf01611g04001, Peinf101Scf05013g00009, Peinf101Scf01933g06029, Peinf101Scf00404g00049, Peinf101Scf00677g13019, Peinf101Scf01452g00014, Peinf101Scf00889g15030, Peinf101Scf01804g00021, Peinf101Scf00439g02018
